Organism: Tribonema minus. Proteins placed by automatic annotation (unreviewed entries).

Sub-pathway: L-valine from pyruvate
Step 2 of 4: ketol-acid reductoisomerase (NADP(+)) (EC 1.1.1.86); ketol-acid reductoisomerase [NAD(P)(+)] (EC 1.1.1.383). Genes: JKP88DRAFT_49056 (A0A835Z8S5)
  (2R)-2,3-dihydroxy-3-methylbutanoate + NADP(+) = (2S)-2-acetolactate + NADPH + H(+) [RHEA:22068]
  (2R,3R)-2,3-dihydroxy-3-methylpentanoate + NADP(+) = (S)-2-ethyl-2-hydroxy-3-oxobutanoate + NADPH + H(+) [RHEA:13493]
Step 3 of 4: dihydroxy-acid dehydratase (EC 4.2.1.9). Genes: JKP88DRAFT_160193 (A0A835ZF89)
  (2R,3R)-2,3-dihydroxy-3-methylpentanoate = (S)-3-methyl-2-oxopentanoate + H2O [RHEA:27694]
  (2R)-2,3-dihydroxy-3-methylbutanoate = 3-methyl-2-oxobutanoate + H2O [RHEA:24809]

Pathway: L-valine biosynthesis (amino-acid biosynthesis) in Tribonema minus.
